Dimethylallyl diphosphate biosynthesis in Dermatophilus congolensis

Class: Isoprenoid biosynthesis. Proteins placed by automatic annotation (unreviewed entries).

Sub-pathway: dimethylallyl diphosphate from (2E)-4-hydroxy-3-methylbutenyl diphosphate
Step 1 of 1: 4-hydroxy-3-methylbut-2-enyl diphosphate reductase (EC 1.17.7.4). Genes: ispH (SAMEA4475696_02023, A0A239VQ82)
  dimethylallyl diphosphate + 2 oxidized [2Fe-2S]-[ferredoxin] + H2O = (2E)-4-hydroxy-3-methylbut-2-enyl diphosphate + 2 reduced [2Fe-2S]-[ferredoxin] + 2 H(+) [RHEA:24825]
  isopentenyl diphosphate + 2 oxidized [2Fe-2S]-[ferredoxin] + H2O = (2E)-4-hydroxy-3-methylbut-2-enyl diphosphate + 2 reduced [2Fe-2S]-[ferredoxin] + 2 H(+) [RHEA:24488]

Sub-pathway: dimethylallyl diphosphate from isopentenyl diphosphate
Step 1 of 1: isopentenyl-diphosphate Delta-isomerase (EC 5.3.3.2). Genes: idi (SAMEA4475696_00720, A0A239VDH0)
  isopentenyl diphosphate = dimethylallyl diphosphate [RHEA:23284]
